Organism: Paraglaciecola polaris LMG 21857. Proteins placed by automatic annotation (unreviewed entries).

Member: 6-carboxytetrahydropterin synthase (EC 4.1.2.50). Genes: GPLA_3596 (K6YP40)
  7,8-dihydroneopterin 3'-triphosphate + H2O = 6-carboxy-5,6,7,8-tetrahydropterin + triphosphate + acetaldehyde + 2 H(+) [RHEA:27966]
Member: 7-carboxy-7-deazaguanine synthase (EC 4.3.99.3). Genes: queE (GPLA_4514, K6ZHA7)
  6-carboxy-5,6,7,8-tetrahydropterin + H(+) = 7-carboxy-7-carbaguanine + NH4(+) [RHEA:27974]
Member: 7-cyano-7-deazaguanine synthase (EC 6.3.4.20). Genes: queC (GPLA_4513, K7AJI2)
  7-carboxy-7-carbaguanine + NH4(+) + 2 ATP = 7-cyano-7-carbaguanine + 2 AMP + 2 diphosphate + 2 H(+) [RHEA:27982]

Pathway: 7-cyano-7-deazaguanine biosynthesis (purine metabolism) in Paraglaciecola polaris LMG 21857.
